Disease: autosomal recessive progressive external ophthalmoplegia with mitochondrial DNA deletions 3
Species: Mus musculus
Database: Rat Genome Database disease ontology annotations
Description: A chronic progressive external ophthalmoplegia that has material basis in homozygous or compound heterozygous mutation in TK2 on chromosome 16q21.
Identifier: DOID:0111523
Synonyms: PEOB3; progressive external ophthalmoplegia, autosomal recessive 3
Parent terms: is a Progressive External Ophthalmoplegia with Mitochondrial DNA Deletions, Autosomal Recessive
Evidence codes: ISO sequence orthology

Genes annotated directly (1):
- Tk2 (thymidine kinase 2, mitochondrial): ISO from OMIM; ISO from ClinVar PMID:12391347
